AGORA2 Atopobium rimae ATCC 49626: Vitamin B12 metabolism
Organism: Atopobium rimae ATCC 49626
5 reactions.

1. Cobinamide adenyltransferase, EC 2.5.1.17
   ATP + Cobinamide + proton <-> Adenosyl cobinamide + triphosphate(5-)  (cytosol)

2. Adenosyl cobinamide kinase, EC 2.7.1.156
   Adenosyl cobinamide + ATP -> Adenosyl cobinamide phosphate + ADP + proton  (cytosol)

3. Adenosyl cobinamide phosphate guanyltransferase, EC 2.7.1.156
   Adenosyl cobinamide phosphate + GTP + proton -> Adenosine-GDP-cobinamide + Diphosphate  (cytosol)

4. Adenosylcobalamin 5-phosphate synthase, EC 3.1.3.73
   Adenosine-GDP-cobinamide + N1-(alpha-D-ribosyl)-5,6-dimethylbenzimidazole -> Adenosylcobalamin + GMP + proton  (cytosol)

5. alpha-ribazole 5-phosphate phosphatase, EC 3.1.3.-
   N1-(5-Phospho-alpha-D-ribosyl)-5,6-dimethylbenzimidazole + Water -> hydrogenphosphate + N1-(alpha-D-ribosyl)-5,6-dimethylbenzimidazole  (cytosol)